Pentose and glucuronate interconversions - Aquimarina besae
KEGG pathway abez00040
Organism: Aquimarina besae (Prokaryotes > Bacteria > Bacteroidota > Aquimarina)
Derived from the reference map by orthology, which does not show that the pathway is active here.
Only part of this genome's gene assignments is listed here.
Class: Metabolism > Carbohydrate metabolism

Reactions:
  D-Glucuronate <=> D-Fructuronate (R01482, EC 5.3.1.12). Catalysed by glucuronate isomerase: uxaC (ACE94K_05870).
  D-Galacturonate <=> D-Tagaturonate (R01983, EC 5.3.1.12). Catalysed by glucuronate isomerase: uxaC.
